A KEGG organism pathway
Organism: Plecotus auritus (brown big-eared bat)
Projected from a reference pathway through KEGG orthologs, so not all of it need apply to this organism.
Only part of this genome's gene assignments is listed here.

Reactions:
  Nicotinate D-ribonucleotide <=> Deamino-NAD+. ATP + Nicotinate D-ribonucleotide <=> Diphosphate + Deamino-NAD+ (R03005, EC 2.7.7.1, 2.7.7.18). Catalysed by nicotinamide mononucleotide adenylyltransferase: NMNAT2 (308237852), NMNAT1 (308239858), AC0HY7_012855 (308246022), NMNAT3 (308251586).
  Deamino-NAD+ => NAD+. ATP + Deamino-NAD+ + L-Glutamine + H2O <=> AMP + Diphosphate + NAD+ + L-Glutamate (R00257, EC 6.3.5.1). Catalysed by NAD+ synthase (glutamine-hydrolysing): NADSYN1 (308257575).
  Nicotinate D-ribonucleotide => Nicotinate D-ribonucleoside. Nicotinate D-ribonucleotide + H2O <=> Nicotinate D-ribonucleoside + Orthophosphate (R03346, EC 3.1.3.5). Catalysed by 5'-nucleotidase: NT5C2 (308233930), NT5C1A (308240947), AC0HY7_014765 (308247932), NT5C (308252500).
  Nicotinate D-ribonucleoside => Nicotinate D-ribonucleotide. Nicotinate D-ribonucleotide + ADP <=> Nicotinate D-ribonucleoside + ATP (R03347, EC 2.7.1.173). Catalysed by nicotinamide/nicotinate riboside kinase: NMRK2 (308251459).
  Deamino-NAD+ => Nicotinate D-ribonucleotide. Deamino-NAD+ + H2O <=> AMP + Nicotinate D-ribonucleotide (R03004, EC 3.6.1.22, 3.6.1.9). Catalysed by ectonucleotide pyrophosphatase/phosphodiesterase family member 1/3: ENPP1 (308246180), ENPP3 (308247672); NAD+ diphosphatase: NUDT13 (308234443), NUDT12 (308255264).
  1-Methylnicotinamide => N1-Methyl-4-pyridone-5-carboxamide. 1-Methylnicotinamide + Oxygen + H2O <=> N1-Methyl-4-pyridone-5-carboxamide + Hydrogen peroxide + H+ (R04085, EC 1.2.3.1). Catalysed by aldehyde oxidase: AC0HY7_014941 (308248108), AC0HY7_014942 (308248109), AC0HY7_015387 (308248554), AOX1 (308249127).
  1-Methylnicotinamide => N1-Methyl-2-pyridone-5-carboxamide. 1-Methylnicotinamide + Oxygen + H2O <=> N1-Methyl-2-pyridone-5-carboxamide + Hydrogen peroxide + H+ (R08408, EC 1.2.3.1). Catalysed by aldehyde oxidase: AC0HY7_014941, AC0HY7_014942, AC0HY7_015387, AOX1.
  NAD+ => Nicotinamide D-ribonucleotide. NAD+ + H2O <=> AMP + Nicotinamide D-ribonucleotide (R00103, EC 3.6.1.22, 3.6.1.9). Catalysed by ectonucleotide pyrophosphatase/phosphodiesterase family member 1/3: ENPP1, ENPP3; NAD+ diphosphatase: NUDT13, NUDT12.
  Nicotinamide D-ribonucleotide <=> NAD+. ATP + Nicotinamide D-ribonucleotide <=> Diphosphate + NAD+ (R00137, EC 2.7.7.1, 2.7.7.18). Catalysed by nicotinamide mononucleotide adenylyltransferase: NMNAT2, NMNAT1, AC0HY7_012855, NMNAT3.
  NAD+ => Nicotinamide. NAD+ + Histone N6-acetyl-L-lysine + H2O <=> Nicotinamide + Histone-L-lysine + O-Acetyl-ADP-ribose + H+ (R10633, EC 2.3.1.286). Catalysed by NAD-dependent protein deacetylase sirtuin 3: SIRT3 (308233429); NAD-dependent protein deacetylase sirtuin 5: SIRT5 (308242930).
  NAD+ => Nicotinamide. NAD+ + Protein N6-acetyl-L-lysine + H2O <=> Nicotinamide + Protein lysine + O-Acetyl-ADP-ribose + H+ (R10634, EC 2.3.1.286). Catalysed by NAD-dependent protein deacetylase sirtuin 3: SIRT3; NAD-dependent protein deacetylase sirtuin 5: SIRT5.
  NAD+ <=> NADP+. NADPH + NAD+ + H+ <=> NADP+ + NADH + H+ (R13176, EC 7.1.1.1). Catalysed by proton-translocating NAD(P)+ transhydrogenase: NNT (308254557).
  Nicotinamide D-ribonucleotide <=> Nicotinamide. Nicotinamide D-ribonucleotide + Diphosphate <=> Nicotinamide + 5-Phospho-alpha-D-ribose 1-diphosphate (R01271, EC 2.4.2.12). Catalysed by nicotinamide phosphoribosyltransferase: NAMPT (308246047).
  Nicotinamide D-ribonucleotide => Nicotinamide-beta-riboside. Nicotinamide D-ribonucleotide + H2O <=> Nicotinamide-beta-riboside + Orthophosphate (R02323, EC 3.1.3.5). Catalysed by 5'-nucleotidase: NT5C2, NT5C1A, AC0HY7_014765, NT5C.
  Nicotinamide-beta-riboside => Nicotinamide D-ribonucleotide. ATP + Nicotinamide-beta-riboside <=> ADP + Nicotinamide D-ribonucleotide (R02324, EC 2.7.1.22). Catalysed by nicotinamide/nicotinate riboside kinase: NMRK2.

This pathway is Nicotinate and nicotinamide metabolism - Plecotus auritus (brown big-eared bat).
KEGG pathway pots00760
Class: Metabolism > Metabolism of cofactors and vitamins
